# RNA biosynthesis > transcriptional regulation > C2C2 transcription factor superfamily > transcription factor (BBX-CO)

Organism: Fragaria vesca
Source: MapMan bin assignment (PLAZA 5.0)

Genes assigned to this bin (13):
- FvH4_2g24910
- FvH4_2g41420
- FvH4_3g39550
- FvH4_4g07270
- FvH4_4g08980
- FvH4_4g23090
- FvH4_4g26550
- FvH4_4g27390
- FvH4_5g12150
- FvH4_6g24780
- FvH4_6g40380
- FvH4_6g43570
- FvH4_6g45860

Identifier: 15.5.1.2
Parent bin: RNA biosynthesis > transcriptional regulation > C2C2 transcription factor superfamily
